Organism: Glycine max
Source: MapMan bin assignment (MapMan store resource 533)

Genes assigned to this bin (2):
- LOC100818908 (uridine nucleosidase 1)
- LOC100787563 (uridine nucleosidase 1-like)

MapMan bin: Nucleotide metabolism > purines > catabolism > NSH1-NSH2 nucleoside hydrolase heterodimer > component NSH1
Identifier: 6.1.5.3.1
Parent bin: Nucleotide metabolism > purines > catabolism > NSH1-NSH2 nucleoside hydrolase heterodimer
